One subsystem of Aliivibrio_finisterrensis_MAG_01__testmultiplegenomes_RAST_fbamodel_SEED_model (TheMEMOLab/SalmonMicrobialGenomeAtlas_SMGA), a genome-scale metabolic model of Aliivibrio finisterrensis: 7 reactions and 6 genes.
The model file names no subsystems; reactions are grouped by the subsystem or pathway that their identifiers have in BiGG, VMH, KEGG or MetaCyc, so a group may be only a fragment of its pathway.

1. 5-methyltetrahydrofolate:NADP+ oxidoreductase, EC 1.5.1.20
   NADP + 5-Methyltetrahydrofolate <-> NADPH + H+ + 5-10-Methylenetetrahydrofolate  (cytosol_0)
   Genes: Aliivibrio_finisterrensis_MAG_01__testmultiplegenomes.RAST.CDS.122

2. rxn03005, EC 2.1.2.2
   2 H+ + Tetrahydrofolate + N-Formyl-GAR <-> H2O + 5-10-Methenyltetrahydrofolate + GAR  (cytosol_0)
   Genes: Aliivibrio_finisterrensis_MAG_01__testmultiplegenomes.RAST.CDS.842

3. S Aminomethyldihydrolipoylprotein 6S tetrahydrofolate aminomethyltransferase ammonia forming, EC 2.1.2.10
   H2O + 5-10-Methenyltetrahydrofolate <-> H+ + 5-Formyltetrahydrofolate  (cytosol_0)
   Genes: Aliivibrio_finisterrensis_MAG_01__testmultiplegenomes.RAST.CDS.986 or Aliivibrio_finisterrensis_MAG_01__testmultiplegenomes.RAST.CDS.654

4. 5-Formyltetrahydrofolate cyclo-ligase (ADP-forming), EC 6.3.3.2
   ATP + 5-Formyltetrahydrofolate -> ADP + Phosphate + 5-10-Methenyltetrahydrofolate  (cytosol_0)
   Genes: Aliivibrio_finisterrensis_MAG_01__testmultiplegenomes.RAST.CDS.215

5. 5,6,7,8-Tetrahydrofolate:NADP+ oxidoreductase, EC 1.5.1.3
   NADP + Tetrahydrofolate <-> NADPH + H+ + Dihydrofolate  (cytosol_0)
   Genes: Aliivibrio_finisterrensis_MAG_01__testmultiplegenomes.RAST.CDS.1325

6. Dihydrofolate:NADP+ oxidoreductase, EC 1.5.1.3
   NADP + Dihydrofolate <-> NADPH + H+ + Folate  (cytosol_0)
   Genes: Aliivibrio_finisterrensis_MAG_01__testmultiplegenomes.RAST.CDS.1325

7. Formate:tetrahydrofolate ligase (ADP-forming), EC 6.3.4.3
   Tetrahydrofolate + ATP + Formate -> 10-Formyltetrahydrofolate + ADP + Phosphate  (cytosol_0)
   Genes: unknown gene

Subsystem: One carbon pool by folate